# Ether lipid metabolism - Zhongshania aliphaticivorans
KEGG pathway zal00565
Organism: Zhongshania aliphaticivorans (Prokaryotes > Bacteria > other Gammaproteobacteria > Zhongshania)
Projected from a reference pathway through KEGG orthologs, so not all of it need apply to this organism.
Only part of this genome's gene assignments is listed here.
Class: Metabolism > Lipid metabolism

Reactions:
O-1-Alk-1-enyl-2-acyl-sn-glycero-3-phosphoethanolamine => 1-(1-Alkenyl)-sn-glycero-3-phosphoethanolamine. O-1-Alk-1-enyl-2-acyl-sn-glycero-3-phosphoethanolamine + H2O <=> 1-(1-Alkenyl)-sn-glycero-3-phosphoethanolamine + Carboxylate (R07379, EC 3.1.1.4). Catalysed by phospholipase A1/A2: AZF00_14355; TAG lipase / steryl ester hydrolase / phospholipase A2 / LPA acyltransferase: AZF00_04060, AZF00_06960.
1-Radyl-2-acyl-sn-glycero-3-phosphocholine => 1-Organyl-2-lyso-sn-glycero-3-phosphocholine. 1-Radyl-2-acyl-sn-glycero-3-phosphocholine + H2O <=> 1-Organyl-2-lyso-sn-glycero-3-phosphocholine + Carboxylate (R07387, EC 3.1.1.4). Catalysed by phospholipase A1/A2: AZF00_14355; TAG lipase / steryl ester hydrolase / phospholipase A2 / LPA acyltransferase: AZF00_04060, AZF00_06960.
